Tricarboxylic acid cycle in Nitratireductor arenosus

Class: Carbohydrate metabolism. Proteins placed by automatic annotation (unreviewed entries).

Sub-pathway: isocitrate from oxaloacetate
Step 1 of 2: citrate synthase (unknown stereospecificity) (EC 2.3.3.16); citrate (Si)-synthase (EC 2.3.3.1). Genes: gltA (GN330_11560, A0A844QEW3)
  oxaloacetate + acetyl-CoA + H2O = citrate + CoA + H(+) [RHEA:16845]
Step 2 of 2: aconitate hydratase (EC 4.2.1.3). Genes: acnA (GN330_15795, A0A844QM53)
  citrate = D-threo-isocitrate [RHEA:10336]
Step 2 of 2: aconitate hydratase (EC 4.2.1.3); 2-methylisocitrate dehydratase (EC 4.2.1.99). Genes: acnA (GN330_04300, A0A844QBW7)
  citrate = D-threo-isocitrate [RHEA:10336]
  (2S,3R)-3-hydroxybutane-1,2,3-tricarboxylate = 2-methyl-cis-aconitate + H2O [RHEA:17941]

Sub-pathway: succinate from succinyl-CoA (ligase route)
Step 1 of 1: succinate--CoA ligase (ADP-forming) (EC 6.2.1.5); succinate--CoA ligase (GDP-forming) (EC 6.2.1.4). Genes: sucD (GN330_04410, A0A844QFD0)
  succinate + ATP + CoA = succinyl-CoA + ADP + phosphate [RHEA:17661]
  GTP + succinate + CoA = succinyl-CoA + GDP + phosphate [RHEA:22120]
Step 1 of 1: succinate--CoA ligase (ADP-forming) (EC 6.2.1.5); succinate--CoA ligase (GDP-forming) (EC 6.2.1.4); malate--CoA ligase (EC 6.2.1.9). Genes: sucC (GN330_04420, A0A844QET1)
  succinate + ATP + CoA = succinyl-CoA + ADP + phosphate [RHEA:17661]
  GTP + succinate + CoA = succinyl-CoA + GDP + phosphate [RHEA:22120]
  (S)-malate + ATP + CoA = (S)-malyl-CoA + ADP + phosphate [RHEA:26193]

Sub-pathway: fumarate from succinate (eukaryal route)
Step 1 of 1: succinate dehydrogenase (EC 1.3.5.1). Genes: sdhB (GN330_04590, A0A844QBA9), GN330_04585 (A0A844QD15)
  a quinone + succinate = fumarate + a quinol [RHEA:40523]

Sub-pathway: (S)-malate from fumarate
Step 1 of 1: fumarate hydratase (EC 4.2.1.2). Genes: fumC (GN330_20265, A0A844QPT1)
  (S)-malate = fumarate + H2O [RHEA:12460]

Not placed at a step:
Other members. Genes: sdhD (GN330_04580, A0A844QEL2)
